Organism: Kangsaoukella pontilimi. Proteins placed by automatic annotation (unreviewed entries).

Sub-pathway: dimethylallyl diphosphate from (2E)-4-hydroxy-3-methylbutenyl diphosphate
Step 1 of 1: 4-hydroxy-3-methylbut-2-enyl diphosphate reductase (EC 1.17.7.4). Genes: ispH (GQ651_11015, A0A7C9MGI4)
  isopentenyl diphosphate + 2 oxidized [2Fe-2S]-[ferredoxin] + H2O = (2E)-4-hydroxy-3-methylbut-2-enyl diphosphate + 2 reduced [2Fe-2S]-[ferredoxin] + 2 H(+) [RHEA:24488]
  dimethylallyl diphosphate + 2 oxidized [2Fe-2S]-[ferredoxin] + H2O = (2E)-4-hydroxy-3-methylbut-2-enyl diphosphate + 2 reduced [2Fe-2S]-[ferredoxin] + 2 H(+) [RHEA:24825]

Sub-pathway: dimethylallyl diphosphate from isopentenyl diphosphate
Step 1 of 1: isopentenyl-diphosphate Delta-isomerase (EC 5.3.3.2). Genes: idi (GQ651_18155, A0A7C9MZA9)
  isopentenyl diphosphate = dimethylallyl diphosphate [RHEA:23284]

Pathway: dimethylallyl diphosphate biosynthesis (isoprenoid biosynthesis) in Kangsaoukella pontilimi.
